Organism: Tripterygium wilfordii
Source: MapMan bin assignment (PLAZA 5.0)

Genes assigned to this bin (1):
- TWI56G1110

MapMan bin: Photosynthesis > photophosphorylation > photosystem II > repair and reassembly cycle > assembly factor (CYP38)
Identifier: 1.1.1.4.8
Parent bin: Photosynthesis > photophosphorylation > photosystem II > repair and reassembly cycle
